Oxidative phosphorylation in Yoonia maricola

Class: Energy metabolism. Proteins placed by automatic annotation (unreviewed entries).

Member: cytochrome-c oxidase (EC 7.1.1.9). Genes: BC777_0219 (A0A2M8WKD9), BC777_1694 (A0A2M8WPG3)
  4 Fe(II)-[cytochrome c] + O2 + 8 H(+)(in) = 4 Fe(III)-[cytochrome c] + 2 H2O + 4 H(+)(out) [RHEA:11436]
Other members. Genes: BC777_1691 (A0A2M8WPH1)
